RNA biosynthesis > RNA polymerase II-dependent transcription > transcription elongation > PAF1C transcription initiation and elongation complex > component VIP5/RTF1
Solanum tuberosum, MapMan bin assignment (PLAZA 5.0)

Identifier: 15.3.5.1.3
Parent bin: RNA biosynthesis > RNA polymerase II-dependent transcription > transcription elongation > PAF1C transcription initiation and elongation complex

Genes assigned to this bin (1):
- LOC102602709 (protein RTF1 homolog)
